Organism: Qipengyuania gaetbuli. Proteins placed by automatic annotation (unreviewed entries).

Member: preQ1 synthase (EC 1.7.1.13). Genes: queF (GRI42_08260, A0A844Y0E9)
  7-aminomethyl-7-carbaguanine + 2 NADP(+) = 7-cyano-7-carbaguanine + 2 NADPH + 3 H(+) [RHEA:13409]
Member: tRNA-guanosine(34) preQ1 transglycosylase (EC 2.4.2.29). Genes: tgt (GRI42_02870, A0A844XZC0)
  7-aminomethyl-7-carbaguanine + guanosine(34) in tRNA = 7-aminomethyl-7-carbaguanosine(34) in tRNA + guanine [RHEA:24104]
Member: S-adenosylmethionine:tRNA ribosyltransferase-isomerase (EC 2.4.99.17). Genes: queA (GRI42_02840, A0A844XXE2)
  7-aminomethyl-7-carbaguanosine(34) in tRNA + S-adenosyl-L-methionine = epoxyqueuosine(34) in tRNA + adenine + L-methionine + 2 H(+) [RHEA:32155]
Member: epoxyqueuosine reductase (EC 1.17.99.6). Genes: queG (GRI42_10875, A0A844Y0P7)
  epoxyqueuosine(34) in tRNA + AH2 = queuosine(34) in tRNA + A + H2O [RHEA:32159]

Pathway: tRNA-queuosine biosynthesis (trna modification) in Qipengyuania gaetbuli.
